23S rRNA modification in Methanobrevibacter ruminantium M1

Genome GCF_000024185.1 (Euryarchaeota); 2 of 12 orthologous groups present.

- RlmE, 23S rRNA U2552 (ribose-2'-O)-methylase RlmE/FtsJ (COG0293; EC 2.1.1.166): MRU_RS03035 (WP_012955395.1, 213 aa)
- RlhA, 23S rRNA C2501 and tRNA U34 5'-hydroxylation protein RlhA/YrrN/YrrO (COG0826): MRU_RS02990 (WP_012955386.1, 1017 aa), MRU_RS02995 (WP_012955387.1, 861 aa), MRU_RS07335 (WP_012956266.1, 419 aa)
Not found in this genome: RlmF (COG3129), RlmH (COG1576), RlmJ (COG2961), RlmK (COG1092), RlmL (COG0116), RlmM (COG2933), RlmN (COG0820), RluA (COG0564), MrnC (COG1939), YhaM (COG3481)
